MapMan bin: Polyamine metabolism > spermidine biosynthesis
Species: Salvia bowleyana
Database: MapMan bin assignment (PLAZA 5.0)
Identifier: 8.2
Parent bin: Polyamine metabolism
Child terms with annotated genes: Polyamine metabolism > spermidine biosynthesis > S-adenosyl methionine decarboxylase (6); Polyamine metabolism > spermidine biosynthesis > spermidine synthase (1); Polyamine metabolism > spermidine biosynthesis > spermine synthase (2); Polyamine metabolism > spermidine biosynthesis > thermospermine synthase (3)

Polyamine metabolism > spermidine biosynthesis > S-adenosyl methionine decarboxylase (6):
SalBow1G0825 SalBow8G4660 SalBow8G0588 SalBow1G0065 SalBow2G2413 SalBow1G6886

Polyamine metabolism > spermidine biosynthesis > spermidine synthase (1):
SalBow2G0312

Polyamine metabolism > spermidine biosynthesis > spermine synthase (2):
- SalBow4G3105
- SalBow4G0680

Polyamine metabolism > spermidine biosynthesis > thermospermine synthase (3):
SalBow1G0957, SalBow4G3288, SalBow2G3342
